Bacteroides xylanisolvens CL11T00C03

Carbohydrate-active enzymes of this genome, by CAZy family (locus or protein name [GenBank protein]).
Taxonomy ID: 371601
Lineage: cellular organisms; Bacteria; Pseudomonadati; FCB group; Bacteroidota/Chlorobiota group; Bacteroidota; Bacteroidia; Bacteroidales; Bacteroidaceae; Bacteroides
Glycoside Hydrolases (GH) in 268 proteins; GlycosylTransferases (GT) in 88 proteins; Polysaccharide Lyases (PL) in 26 proteins; Carbohydrate Esterases (CE) in 25 proteins; Carbohydrate-Binding Modules (CBM) in 30 proteins

GH2
  INE92_00865 (Csxa_1) [QUT28878.1]
  INE92_01122 (Lacz_2) [QUT29131.1]
  INE92_01121 (Lacz_1) [QUT29130.1]
  INE92_00408 [QUT28425.1]
  INE92_01146 [QUT29155.1]
  INE92_04994 [QUT32928.1]
  INE92_02255 (Lacz_3) [QUT30238.1]
  INE92_04094 (Csxa_3) [QUT32043.1]
  INE92_03421 [QUT31373.1]
  INE92_05086 (EbgA) [QUT33020.1]
  INE92_03512 (UidA) [QUT31463.1]
  INE92_04102 (Lacz_4) [QUT32051.1]
  INE92_04965 [QUT32899.1]
  INE92_03598 (Csxa_2) [QUT31548.1]
  INE92_04119 [QUT32068.1]
  INE92_03736 [QUT31686.1]
  INE92_03727 [QUT31677.1]
  INE92_04321 [QUT32269.1]
GH2+CBM32
  INE92_04908 [QUT32842.1]
GH2+CBMnc
  INE92_04614 [QUT32558.1]
  INE92_02925 [QUT30900.1]
GH3
  INE92_03702 [QUT31652.1]
  INE92_03397 [QUT31349.1]
  INE92_03123 [QUT31090.1]
  INE92_04439 [QUT32386.1]
  INE92_03714 [QUT31664.1]
  INE92_04376 [QUT32324.1]
  INE92_03518 [QUT31469.1]
  INE92_03703 [QUT31653.1]
  INE92_03517 [QUT31468.1]
  INE92_04462 (Xyl3A) [QUT32409.1]
  INE92_03476 [QUT31427.1]
  INE92_03309 [QUT31264.1]
  INE92_04020 [QUT31969.1]
  INE92_04305 [QUT32253.1]
  INE92_02043 [QUT30029.1]
GH5
  INE92_03593 (EglS) [QUT31543.1]
  INE92_03599 (Egl_2) [QUT31549.1]
  INE92_03060 (fragment) [QUT31028.1]
  INE92_03066 [QUT31034.1]
  INE92_03597 (Egl_1) [QUT31547.1]
  INE92_04475 [QUT32422.1]
GH10
  INE92_02279 (XylI) [QUT30262.1]
GH10+CBM4+CBM4+GH10
  INE92_04473 [QUT32420.1]
GH13
  INE92_01402 (GlgB) [QUT29402.1]
  INE92_01400 (TvaII) [QUT29400.1]
  INE92_04533 [QUT32480.1]
GH16
  INE92_03710 (BglA) [QUT31660.1]
  INE92_03475 [QUT31426.1]
GH18
  INE92_01046 [QUT29055.1]
  INE92_01040 (Endof2) [QUT29049.1]
  INE92_00460 [QUT28476.1]
  INE92_02761 [QUT30737.1]
  INE92_04583 [QUT32527.1]
  INE92_03617 [QUT31567.1]
  INE92_04852 (fragment) [QUT32787.1]
  INE92_03818 [QUT31768.1]
  INE92_04353 [QUT32301.1]
  INE92_04850 (fragment) [QUT32785.1]
  INE92_04843 [QUT32778.1]
GH20
  INE92_00867 [QUT28880.1]
  INE92_00866 [QUT28879.1]
  INE92_00852 [QUT28865.1]
  INE92_03065 (Chb_2) [QUT31033.1]
  INE92_05155 [QUT33087.1]
  INE92_02662 (Chb_1) [QUT30639.1]
  INE92_01799 [QUT29792.1]
  INE92_02661 (ExoI) [QUT30638.1]
  INE92_02256 [QUT30239.1]
  INE92_03822 [QUT31772.1]
GH23
  INE92_00130 [QUT28148.1]
  INE92_00624 (Mltf_1) [QUT28638.1]
GH23+CBM50
  INE92_04863 [QUT32798.1]
GH24
  INE92_00293 [QUT28310.1]
  INE92_02532 [QUT30509.1]
  INE92_03877 (fragment) [QUT31827.1]
  INE92_04194 (fragment) [QUT32143.1]
  INE92_01424 (RrrD) [QUT29423.1]
GH25
  INE92_00720 [QUT28734.1]
GH26
  INE92_03718 (Mana_2) [QUT31668.1]
  INE92_04440 [QUT32387.1]
GH27+CBM35
  INE92_03186 [QUT31151.1]
GH28
  INE92_00562 [QUT28576.1]
  INE92_01064 [QUT29073.1]
  INE92_00572 [QUT28586.1]
  INE92_05022 [QUT32956.1]
  INE92_04969 [QUT32903.1]
  INE92_04961 (Pehx_1) [QUT32895.1]
  INE92_04996 [QUT32930.1]
  INE92_05009 [QUT32943.1]
  INE92_05048 (Pehx_2) [QUT32982.1]
  INE92_04963 [QUT32897.1]
GH29
  INE92_02392 [QUT30374.1]
  INE92_02426 [QUT30408.1]
  INE92_02254 [QUT30237.1]
GH30
  INE92_04018 [QUT31967.1]
  INE92_03611 [QUT31561.1]
GH31
  INE92_00748 [QUT28762.1]
  INE92_04464 [QUT32411.1]
  INE92_04613 [QUT32557.1]
  INE92_03728 [QUT31678.1]
  INE92_03542 [QUT31493.1]
GH32
  INE92_02372 [QUT30354.1]
  INE92_02378 (SacC) [QUT30360.1]
GH33
  INE92_02045 (NedA) [QUT30031.1]
  neuraminidase [QUT30035.1]
GH35+CBM32
  INE92_04509 [QUT32456.1]
GH36
  INE92_04254 (Agaa_3) [QUT32203.1]
  INE92_04089 [QUT32038.1]
  INE92_03424 (Agaa_1) [QUT31376.1]
  INE92_03478 (Agaa_2) [QUT31429.1]
  INE92_03312 [QUT31267.1]
GH36+GH173
  INE92_04088 [QUT32037.1]
GH38
  INE92_04906 [QUT32840.1]
GH42
  INE92_03308 (BgaA) [QUT31263.1]
  INE92_04968 [QUT32902.1]
GH43
  INE92_01061 [QUT29070.1]
  INE92_03307 (Xsa_2) [QUT31262.1]
  INE92_03738 [QUT31688.1]
  INE92_04510 [QUT32457.1]
  INE92_03705 [QUT31655.1]
  INE92_04513 [QUT32460.1]
  INE92_03747 [QUT31697.1]
  INE92_03612 [QUT31562.1]
  INE92_04117 [QUT32066.1]
  INE92_02278 (Xsa_1) [QUT30261.1]
  INE92_04298 [QUT32246.1]
  INE92_03558 (fragment) [QUT31509.1]
  INE92_03543 (ArbA) [QUT31494.1]
  INE92_04322 [QUT32270.1]
  INE92_03306 [QUT31261.1]
  INE92_04323 (Xsa_3) [QUT32271.1]
GH43+CBM6
  INE92_04477 (Xynd_2) [QUT32424.1]
  INE92_04466 (Xynd_1) [QUT32413.1]
GH43+CBM91
  INE92_00590 [QUT28604.1]
  INE92_05046 [QUT32980.1]
  INE92_04461 [QUT32408.1]
  INE92_04463 [QUT32410.1]
  INE92_04467 [QUT32414.1]
GH43+GH43+CBMnc
  INE92_04966 [QUT32900.1]
GH50
  INE92_02923 [QUT30898.1]
  INE92_04610 [QUT32554.1]
  INE92_02924 [QUT30899.1]
GH51
  INE92_00763 [QUT28777.1]
  INE92_00755 (Abf2) [QUT28769.1]
  INE92_03740 (AbfA) [QUT31690.1]
  INE92_04511 [QUT32458.1]
GH57
  INE92_05124 [QUT33056.1]
GH65
  INE92_03549 (KojP) [QUT31500.1]
GH66
  INE92_03729 [QUT31679.1]
GH67
  INE92_02277 [QUT30260.1]
GH73
  INE92_00324 [QUT28341.1]
GH73+CBM50
  INE92_02122 [QUT30108.1]
GH76
  INE92_04332 [QUT32280.1]
  INE92_04626 [QUT32569.1]
  INE92_04331 (fragment) [QUT32279.1]
  INE92_02783 [QUT30759.1]
  INE92_04633 [QUT32576.1]
  INE92_03994 [QUT31943.1]
  INE92_02784 [QUT30760.1]
GH78
  INE92_01063 [QUT29072.1]
  INE92_01099 [QUT29108.1]
  INE92_03603 [QUT31553.1]
  INE92_03311 (fragment) [QUT31266.1]
  INE92_04095 [QUT32044.1]
  INE92_04910 [QUT32844.1]
  INE92_03778 [QUT31728.1]
GH78+GH33
  INE92_01068 [QUT29077.1]
GH88
  INE92_00591 [QUT28605.1]
  INE92_00398 [QUT28415.1]
  INE92_04708 [QUT32644.1]
  INE92_03803 [QUT31753.1]
  INE92_04120 [QUT32069.1]
GH89
  INE92_00845 [QUT28858.1]
  INE92_03368 [QUT31320.1]
  INE92_03372 [QUT31324.1]
  INE92_04754 [QUT32690.1]
GH91
  INE92_02373 [QUT30355.1]
  INE92_02374 [QUT30356.1]
GH92
  INE92_01052 [QUT29061.1]
  INE92_04806 [QUT32742.1]
  INE92_04623 [QUT32566.1]
  INE92_04855 [QUT32790.1]
  INE92_04854 [QUT32789.1]
  INE92_03075 [QUT31043.1]
  INE92_04921 [QUT32855.1]
  INE92_02782 [QUT30758.1]
  INE92_04809 [QUT32745.1]
  INE92_03771 [QUT31721.1]
  INE92_04922 [QUT32856.1]
  INE92_04334 [QUT32282.1]
  INE92_04628 [QUT32571.1]
  INE92_04807 [QUT32743.1]
  INE92_04858 [QUT32793.1]
  INE92_05118 [QUT33050.1]
  INE92_04907 [QUT32841.1]
GH95
  INE92_01071 [QUT29080.1]
  INE92_03338 [QUT31291.1]
  INE92_03815 [QUT31765.1]
  INE92_04479 [QUT32426.1]
GH97
  INE92_00577 (Susb_2) [QUT28591.1]
  INE92_00215 (Susb_1) [QUT28232.1]
  INE92_04465 [QUT32412.1]
  INE92_03059 [QUT31027.1]
  INE92_04810 [QUT32746.1]
  INE92_04532 (Susb_3) [QUT32479.1]
  INE92_04512 [QUT32459.1]
  INE92_03395 [QUT31347.1]
GH99
  INE92_05119 [QUT33051.1]
GH105
  INE92_01070 (Yter_1) [QUT29079.1]
  INE92_04987 [QUT32921.1]
  INE92_04985 [QUT32919.1]
  INE92_05040 (Yter_3) [QUT32974.1]
  INE92_03516 [QUT31467.1]
  INE92_04937 (Yter_2) [QUT32871.1]
GH106
  INE92_01143 [QUT29152.1]
  INE92_04960 [QUT32894.1]
  INE92_04911 [QUT32845.1]
GH109
  INE92_05088 [QUT33022.1]
GH115
  INE92_04480 [QUT32427.1]
GH117
  INE92_04999 [QUT32933.1]
GH123
  INE92_03281 (fragment) [QUT31236.1]
  INE92_03282 (fragment) [QUT31237.1]
GH125
  INE92_03993 [QUT31942.1]
  INE92_04335 [QUT32283.1]
  INE92_04625 [QUT32568.1]
GH127
  INE92_01097 (Hypba1) [QUT29106.1]
GH130
  INE92_01051 [QUT29060.1]
  INE92_04624 [QUT32567.1]
  INE92_03724 [QUT31674.1]
  INE92_03897 [QUT31847.1]
  INE92_03601 [QUT31551.1]
  INE92_04923 [QUT32857.1]
GH133
  INE92_05122 [QUT33054.1]
GH137+GH2+CBM57+CBM97
  INE92_01117 [QUT29126.1]
GH138
  INE92_01116 [QUT29125.1]
GH139
  INE92_01145 [QUT29154.1]
GH140
  INE92_01069 [QUT29078.1]
  INE92_03600 [QUT31550.1]
GH141
  INE92_01098 [QUT29107.1]
  INE92_00747 [QUT28761.1]
GH143+GH142
  INE92_01062 [QUT29071.1]
GH144
  INE92_03704 [QUT31654.1]
  INE92_04375 [QUT32323.1]
GH146
  INE92_00581 [QUT28595.1]
  INE92_00756 [QUT28770.1]
GH163
  INE92_01049 [QUT29058.1]
  INE92_04035 [QUT31984.1]
GH165
  INE92_01105 [QUT29114.1]
  INE92_01106 [QUT29115.1]
  INE92_01108 [QUT29117.1]
GH171
  INE92_02819 [QUT30794.1]
GH172
  INE92_03592 [QUT31542.1]
GH173
  INE92_04091 [QUT32040.1]
  INE92_03720 [QUT31670.1]
  INE92_03719 [QUT31669.1]
GH182
  INE92_03548 [QUT31499.1]
GH195
  INE92_03767 [QUT31717.1]
GHnc
  INE92_01627 [QUT29620.1]
GT1
  INE92_00803 (fragment) [QUT28817.1]
  INE92_00804 (fragment) [QUT28818.1]
  INE92_00663 [QUT28677.1]
GT2
  INE92_00945 [QUT28955.1]
  INE92_00964 [QUT28974.1]
  INE92_00952 [QUT28962.1]
  INE92_00805 [QUT28819.1]
  INE92_00948 [QUT28958.1]
  INE92_00791 [QUT28805.1]
  INE92_00678 (Ppm1) [QUT28692.1]
  INE92_00963 [QUT28973.1]
  INE92_00208 (RgtE) [QUT28226.1]
  INE92_02857 [QUT30832.1]
  INE92_05241 [QUT33173.1]
  INE92_02601 [QUT30578.1]
  INE92_04037 [QUT31986.1]
  INE92_03567 [QUT31518.1]
  INE92_04147 [QUT32096.1]
  INE92_02600 [QUT30577.1]
  INE92_04485 [QUT32432.1]
  INE92_02591 [QUT30568.1]
  INE92_04162 [QUT32111.1]
  INE92_01902 [QUT29890.1]
  INE92_04523 [QUT32470.1]
  INE92_04146 (KfoC) [QUT32095.1]
  INE92_04153 [QUT32102.1]
  INE92_05238 [QUT33170.1]
  INE92_04154 [QUT32103.1]
GT2+GTnc
  INE92_04152 [QUT32101.1]
GT3
  INE92_01848 [QUT29841.1]
GT4
  INE92_00799 [QUT28813.1]
  INE92_00430 [QUT28447.1]
  INE92_00427 [QUT28444.1]
  INE92_00801 [QUT28815.1]
  INE92_00429 (WbnH) [QUT28446.1]
  INE92_00798 [QUT28812.1]
  INE92_00962 [QUT28972.1]
  INE92_00949 [QUT28959.1]
  INE92_04151 (TuaC) [QUT32100.1]
  INE92_04138 [QUT32087.1]
  INE92_04155 [QUT32104.1]
  INE92_05123 [QUT33055.1]
  INE92_01898 [QUT29886.1]
  INE92_02596 [QUT30573.1]
  INE92_04142 (KanE) [QUT32091.1]
  INE92_05242 [QUT33174.1]
  INE92_01694 (PglH) [QUT29687.1]
  INE92_05236 (PglA) [QUT33168.1]
  INE92_01701 [QUT29694.1]
  INE92_03565 [QUT31516.1]
  INE92_02592 [QUT30569.1]
  INE92_01698 [QUT29691.1]
  INE92_01693 [QUT29686.1]
  INE92_01904 [QUT29892.1]
  INE92_01479 [QUT29478.1]
  INE92_03566 [QUT31517.1]
  INE92_05240 (PimB) [QUT33172.1]
GT5
  INE92_05126 (fragment) [QUT33058.1]
GT9
  INE92_04139 (RfaF) [QUT32088.1]
GT11
  INE92_00424 [QUT28441.1]
  INE92_01899 (WbnK) [QUT29887.1]
  INE92_02585 [QUT30562.1]
GT19
  INE92_04868 (LpxB) [QUT32803.1]
GT26
  INE92_01896 (WecG) [QUT29884.1]
  INE92_01475 (TagA) [QUT29474.1]
GT28
  INE92_04284 (MurG) [QUT32232.1]
GT30
  INE92_03277 (WaaA) [QUT31232.1]
GT32
  INE92_00788 [QUT28802.1]
GT35
  INE92_01847 (Glgp_1) [QUT29840.1]
  INE92_02965 (Glgp_2) [QUT30939.1]
GT51
  INE92_00935 (MtgA) [QUT28946.1]
  INE92_00608 [QUT28622.1]
  INE92_01468 (MrcA) [QUT29467.1]
  INE92_03135 [QUT31102.1]
GT113
  INE92_00796 (WbbI) [QUT28810.1]
GT119
  INE92_04655 [QUT32598.1]
  INE92_04285 [QUT32233.1]
GT121
  INE92_04243 [QUT32192.1]
GT122
  INE92_01901 [QUT29889.1]
GTnc
  INE92_00953 [QUT28963.1]
  INE92_02055 [QUT30041.1]
  INE92_01478 [QUT29477.1]
  INE92_02590 [QUT30567.1]
  INE92_01900 [QUT29888.1]
  INE92_03562 [QUT31513.1]
  INE92_02598 [QUT30575.1]
  INE92_04137 (RfaQ) [QUT32086.1]
PL1
  INE92_01148 [QUT29157.1]
  INE92_01059 [QUT29068.1]
  INE92_05012 [QUT32946.1]
  INE92_04948 [QUT32882.1]
  INE92_04949 [QUT32883.1]
PL8
  INE92_04122 (Chonabc_2) [QUT32071.1]
  INE92_04041 (Chonabc_1) [QUT31990.1]
PL9
  INE92_05008 (fragment) [QUT32942.1]
PL10
  INE92_02937 [QUT30912.1]
PL11
  INE92_04986 (Yesw_2) [QUT32920.1]
  INE92_04995 (YesX) [QUT32929.1]
  INE92_04981 (Yesw_1) [QUT32915.1]
  INE92_05007 (Yesw_3) [QUT32941.1]
PL12
  INE92_00402 (Hepc_2) [QUT28419.1]
  INE92_00397 (Hepc_1) [QUT28414.1]
PL13
  INE92_00410 [QUT28427.1]
PL15
  INE92_00392 [QUT28409.1]
  INE92_04713 [QUT32649.1]
  INE92_04717 [QUT32653.1]
PL26
  INE92_04982 [QUT32916.1]
PL29
  INE92_04126 [QUT32075.1]
PL33
  INE92_00060 [QUT28079.1]
PL35
  INE92_03801 [QUT31751.1]
  INE92_03802 [QUT31752.1]
PL40
  INE92_00556 [QUT28570.1]
PL42
  INE92_04514 [QUT32461.1]
CE4
  INE92_03947 (PgdA) [QUT31896.1]
CE6+CBM48+CEnc
  INE92_04476 (Axe1-6a_1) [QUT32423.1]
CE7
  INE92_03149 (Axe7a_1) [QUT31116.1]
  INE92_04081 [QUT32030.1]
  INE92_03479 (Axe7a_2) [QUT31430.1]
CE8
  INE92_04938 (PemA) [QUT32872.1]
CE9
  INE92_01552 (Naga_1) [QUT29551.1]
  INE92_01553 (Naga_2) [QUT29552.1]
  INE92_04437 (Naga_3) [QUT32384.1]
CE11
  INE92_05061 [QUT32995.1]
CE12
  INE92_04964 [QUT32898.1]
CE12+CE12
  INE92_04984 [QUT32918.1]
CE12+CE8
  INE92_04942 [QUT32876.1]
CE19
  INE92_01065 [QUT29074.1]
CE20
  INE92_01144 [QUT29153.1]
  INE92_00856 [QUT28869.1]
  INE92_03605 [QUT31555.1]
  INE92_03798 [QUT31748.1]
  INE92_04920 [QUT32854.1]
  INE92_04303 [QUT32251.1]
  INE92_02281 [QUT30264.1]
CE20+GH105
  INE92_05010 [QUT32944.1]
CEnc
  INE92_04615 (Axe1-6a_2) [QUT32559.1]
CBM6
  INE92_00563 [QUT28577.1]
CBM20+CBM20+GH77
  INE92_02853 [QUT30828.1]
CBM48+GH13
  INE92_02282 (PulA) [QUT30265.1]
CBM50
  INE92_01195 [QUT29203.1]
  INE92_04767 [QUT32703.1]
CBM50+CBM50+CBM50
  INE92_01728 [QUT29721.1]
CBM62
  INE92_05034 [QUT32968.1]
  INE92_04242 [QUT32191.1]
CBM93+GH33
  neuraminidase [QUT28877.1]
CBM98+CBM48+GH13
  INE92_04527 [QUT32474.1]